Organism: Aegilops tauschii
Source: MapMan bin assignment (PLAZA 5.0)

Genes assigned to this bin (2):
- AET5Gv21186400
- AET5Gv21185900

MapMan bin: Polyamine metabolism > cadaverine biosynthesis > lysine decarboxylase
Identifier: 8.3.1
Parent bin: Polyamine metabolism > cadaverine biosynthesis
